External stimuli response > temperature > heat response
Setaria viridis, MapMan bin assignment (PLAZA 5.0)

Identifier: 26.4.2
Parent bin: External stimuli response > temperature
Child terms with annotated genes: External stimuli response > temperature > heat response > transcriptional regulator (HsfA1) (1); External stimuli response > temperature > heat response > monogalactosyldiacylglycerol lipase (HIL1) (2); External stimuli response > temperature > heat response > cytosolic chaperone (Hsp101) (2); External stimuli response > temperature > heat response > organellar chaperone (Clp-p/Clp-m) (2)

External stimuli response > temperature > heat response > transcriptional regulator (HsfA1) (1):
LOC117838082

External stimuli response > temperature > heat response > monogalactosyldiacylglycerol lipase (HIL1) (2):
LOC117863334 Sevir.8G075100

External stimuli response > temperature > heat response > cytosolic chaperone (Hsp101) (2):
LOC117847755, LOC117857242

External stimuli response > temperature > heat response > organellar chaperone (Clp-p/Clp-m) (2):
- LOC117843681 (chaperone protein ClpB3, mitochondrial)
- LOC117841008 (chaperone protein ClpB2, chloroplastic)
